Organism: Amborella trichopoda
Source: MapMan bin assignment (PLAZA 5.0)

Genes assigned to this bin (2):
- ATR0829G033
- ATR0829G096

MapMan bin: Protein homeostasis > ubiquitin-proteasome system > ubiquitin-fold protein conjugation > ubiquitin conjugation (ubiquitylation) > ubiquitin-ligase E3 activities > RBR-type E3 ligase activities > E3 ubiquitin ligase (ARA54)
Identifier: 19.2.2.1.4.4.2
Parent bin: Protein homeostasis > ubiquitin-proteasome system > ubiquitin-fold protein conjugation > ubiquitin conjugation (ubiquitylation) > ubiquitin-ligase E3 activities > RBR-type E3 ligase activities
